Amino sugar and nucleotide sugar metabolism in Gardnerella lacydonensis
Subsystem of 698956.3 (emmamglass/bacterialvaginosis_interactions), a genome-scale metabolic model of Gardnerella lacydonensis. It holds 10 reactions and 10 genes.
The model file names no subsystems; reactions are grouped by the subsystem or pathway that their identifiers have in BiGG, VMH, KEGG or MetaCyc, so a group may be only a fragment of its pathway.
Identifiers like gvh:HMPREF9231_0227 are KEGG genes, often of other species, which seem to stand in for this genome's matching genes.

reaction | equation | compartment | EC | gene rule | PMID
UDP-N-acetylmuramate:NADP+ oxidoreductase | UDP-MurNAc + NADP ⇌ UDP-N-acetylglucosamine enolpyruvate + NADPH + H+ | cytosol | 1.1.1.158, 1.3.1.98 | gvh:HMPREF9231_0227 | -
UDP-N-acetylmuramate:NADP+ oxidoreductase | UDP-MurNAc + NAD ⇌ NADH + H+ + UDP-N-acetylglucosamine enolpyruvate | cytosol | 1.1.1.158, 1.3.1.98 | gvh:HMPREF9231_0227 | -
chitobiose N-acetylglucosaminohydrolase | Chitobiose + H2O ⇌ 2 N-Acetyl-beta-D-glucosamine | cytosol | 3.2.1.52 | acto:C3V41_11165 or acel:acsn021_26320 or gdj:Gdia_1396 | -
N-Acetyl-D-glucosamine-6-phosphate amidohydrolase | N-Acetyl-D-glucosamine 6-phosphate + H2O ⇌ Acetate + D-Glucosamine phosphate | cytosol | 3.5.1.25 | gvh:HMPREF9231_0061 | -
Phosphoglucosamine Mutase | D-Glucosamine phosphate ⇌ D-Glucosamine1-phosphate | cytosol | 5.4.2.10 | gvg:HMPREF0421_20430 | -
Glucosamine-1-Phosphate N-Acetyltransferase | Acetyl-CoA + D-Glucosamine1-phosphate → CoA + H+ + N-Acetyl-D-glucosamine1-phosphate | cytosol | 2.3.1.157 | gvh:HMPREF9231_0599 | -
Udp-N-Acetylglucosamine Diphosphorylase | N-Acetyl-D-glucosamine1-phosphate + UTP ⇌ PPi + UDP-N-acetylglucosamine | cytosol | 2.7.7.23 | gvh:HMPREF9231_0599 | -
Phosphoenolpyruvate:Udp-N-Acetyl-D-Glucosamine 1-Carboxyvinyl-Transferase | UDP-N-acetylglucosamine + Phosphoenolpyruvate → UDP-N-acetylglucosamine enolpyruvate + Phosphate | cytosol | 2.5.1.7 | gvh:HMPREF9231_1225 | -
D-Glucosamine-6-Phosphate Aminohydrolase (Ketol Isomerizing) | H2O + D-Glucosamine phosphate ⇌ NH3 + 6-O-phosphonato-beta-D-fructofuranose | cytosol | 3.5.99.6 | gvh:HMPREF9231_0060 | -
N-Acetyl-D-glucosamine 6-phosphate 2-epimerase | N-Acetyl-D-glucosamine 6-phosphate ⇌ N-Acetylmannosamine 6-phosphate | cytosol | 5.1.3.9 | gvg:HMPREF0421_20175 | -